One subsystem of EMBL GEMs Microbacterium indicum DSM 19969, a genome-scale metabolic model of Microbacterium indicum DSM 19969: 4 reactions and 3 genes.
The model file names no subsystems; reactions are grouped by the subsystem or pathway that their identifiers have in BiGG, VMH, KEGG or MetaCyc, so a group may be only a fragment of its pathway.

reaction | equation | compartment | EC | gene rule | PMID
Arginase | L-Arginine + H2O → Urea + L Ornithine | cytosol | 3.5.3.1 | WP_029150601.1 | -
Ornithine transaminase | 2-Oxoglutarate + L Ornithine → L-Glutamate + L-Glutamate 5-semialdehyde | cytosol | 2.6.1.13 | WP_029150498.1 | -
L methionine S oxide reductase  trdrd | Reduced thioredoxin + L Methionine S oxide → H2O + L-Methionine + Oxidized thioredoxin | cytosol | 1.8.4.13, 1.8.4.14 | WP_036319089.1 | -
L methionine S oxide reductase  H2O2 | Hydrogen peroxide + L-Methionine → H2O + L Methionine S oxide | cytosol | - | WP_036319089.1 | -

Subsystem: Amino acids and related molecules